Pathway: Vitamin B6 metabolism - Oligella urethralis
KEGG pathway our00750
Organism: Oligella urethralis (Prokaryotes > Bacteria > Betaproteobacteria > Oligella)
The steps and any description are KEGG's general ones. This genome's genes are matched to them by orthology.
Class: Metabolism > Metabolism of cofactors and vitamins

[Reactions]
- 2-Oxo-3-hydroxy-4-phosphobutanoate <=> O-Phospho-4-hydroxy-L-threonine. O-Phospho-4-hydroxy-L-threonine + 2-Oxoglutarate <=> 2-Oxo-3-hydroxy-4-phosphobutanoate + L-Glutamate (R05085, EC 2.6.1.52). Catalysed by phosphoserine aminotransferase: CEQ07_07205.
- 3-Amino-2-oxopropyl phosphate => Pyridoxine phosphate. 3-Amino-2-oxopropyl phosphate + 1-Deoxy-D-xylulose 5-phosphate <=> Pyridoxine phosphate + Orthophosphate + 2 H2O (R05838, EC 2.6.99.2). Catalysed by pyridoxine 5-phosphate synthase: CEQ07_07540.
- Pyridoxine phosphate => Pyridoxal phosphate. Pyridoxine phosphate + Oxygen <=> Hydrogen peroxide + Pyridoxal phosphate (R00278, EC 1.4.3.5). Catalysed by pyridoxamine 5'-phosphate oxidase: pdxH (CEQ07_02965).
- O-Phospho-4-hydroxy-L-threonine => 4-Hydroxy-L-threonine. O-Phospho-4-hydroxy-L-threonine + H2O <=> 4-Hydroxy-L-threonine + Orthophosphate (R05086, EC 4.2.3.1). Catalysed by threonine synthase: CEQ07_07435.
- Pyridoxine <=> Pyridoxal. Pyridoxine + Oxygen <=> Pyridoxal + Hydrogen peroxide (R01711, EC 1.4.3.5). Catalysed by pyridoxamine 5'-phosphate oxidase: pdxH.
- Pyridoxamine phosphate => Pyridoxal phosphate. Pyridoxamine phosphate + H2O + Oxygen <=> Pyridoxal phosphate + Ammonia + Hydrogen peroxide (R00277, EC 1.4.3.5). Catalysed by pyridoxamine 5'-phosphate oxidase: pdxH.
- Pyridoxamine <=> Pyridoxal. Pyridoxamine + H2O + Oxygen <=> Pyridoxal + Ammonia + Hydrogen peroxide (R01710, EC 1.4.3.5). Catalysed by pyridoxamine 5'-phosphate oxidase: pdxH.
